Thiamine metabolism - Nocardia vulneris
KEGG pathway nvu00730
Organism: Nocardia vulneris (Prokaryotes > Bacteria > Actinomycetota > Nocardia)
Derived from the reference map by orthology, which does not show that the pathway is active here.
Only part of this genome's gene assignments is listed here.
Class: Metabolism > Metabolism of cofactors and vitamins

Thiamine biosynthesis, prokaryotes, AIR (+ DXP/glycine) => TMP/TPP (module M00895, partly present)
Step 1: Sulfur-carrier protein => Adenylyl-[sulfur-carrier protein]. Reaction R07459.
Step 2: Adenylyl-[sulfur-carrier protein] => Thiocarboxy-[sulfur-carrier protein]. Reaction R07461.
Step 3: New starting compound: Glycine => Iminoglycine. Glycine + Oxygen <=> Iminoglycine + Hydrogen peroxide (R07463, EC 1.4.3.19). Catalysed by glycine oxidase: thiO (V7968_05205).
Step 4: 1-Deoxy-D-xylulose 5-phosphate + Iminoglycine + Thiocarboxy-[sulfur-carrier protein] => 2-[(2R,5Z)-2-Carboxy-4-methylthiazol-5(2H)-ylidene]ethyl phosphate. Reaction R10247.
Step 5: 2-[(2R,5Z)-2-Carboxy-4-methylthiazol-5(2H)-ylidene]ethyl phosphate => 2-(2-Carboxy-4-methylthiazol-5-yl)ethyl phosphate. Reaction R09977.
Step 6: New starting compound: Aminoimidazole ribotide => 4-Amino-2-methyl-5-(phosphooxymethyl)pyrimidine. Aminoimidazole ribotide + S-Adenosyl-L-methionine <=> 4-Amino-2-methyl-5-(phosphooxymethyl)pyrimidine + 5'-Deoxyadenosine + L-Methionine + Formate + CO (R03472, EC 4.1.99.17). Catalysed by phosphomethylpyrimidine synthase: thiC (V7968_04930).
Step 7: 4-Amino-2-methyl-5-(phosphooxymethyl)pyrimidine => 4-Amino-5-hydroxymethyl-2-methylpyrimidine diphosphate. ATP + 4-Amino-2-methyl-5-(phosphooxymethyl)pyrimidine <=> ADP + 4-Amino-5-hydroxymethyl-2-methylpyrimidine diphosphate (R04509, EC 2.7.4.7). Catalysed by hydroxymethylpyrimidine/phosphomethylpyrimidine kinase: thiD (V7968_05095).
Step 8: 4-Amino-5-hydroxymethyl-2-methylpyrimidine diphosphate + 2-(2-Carboxy-4-methylthiazol-5-yl)ethyl phosphate => Thiamin monophosphate. 4-Amino-5-hydroxymethyl-2-methylpyrimidine diphosphate + 2-(2-Carboxy-4-methylthiazol-5-yl)ethyl phosphate <=> Thiamin monophosphate + Diphosphate + CO2 (R10712, EC 2.5.1.3). Catalysed by thiamine-phosphate pyrophosphorylase: thiE (V7968_05210).
Step 9: Thiamin monophosphate => Thiamin diphosphate. ATP + Thiamin monophosphate <=> ADP + Thiamin diphosphate (R00617, EC 2.7.4.16). Catalysed by thiamine-monophosphate kinase: thiL (V7968_39440).

Thiamine salvage pathway, HMP/HET => TMP (module M00899, partly present)
Step 1: 5-(2-Hydroxyethyl)-4-methylthiazole => 4-Methyl-5-(2-phosphooxyethyl)thiazole. Reaction R04448.
Step 2: New starting compound: 4-Amino-5-hydroxymethyl-2-methylpyrimidine => 4-Amino-2-methyl-5-(phosphooxymethyl)pyrimidine. ATP + 4-Amino-5-hydroxymethyl-2-methylpyrimidine <=> ADP + 4-Amino-2-methyl-5-(phosphooxymethyl)pyrimidine (R03471, EC 2.7.1.49). Catalysed by hydroxymethylpyrimidine/phosphomethylpyrimidine kinase: thiD.
Step 3: 4-Amino-2-methyl-5-(phosphooxymethyl)pyrimidine => 4-Amino-5-hydroxymethyl-2-methylpyrimidine diphosphate. Reaction R04509 (thiD), as in step 7 of module M00895.
Step 4: 4-Amino-5-hydroxymethyl-2-methylpyrimidine diphosphate + 4-Methyl-5-(2-phosphooxyethyl)thiazole => Thiamin monophosphate. 4-Amino-5-hydroxymethyl-2-methylpyrimidine diphosphate + 4-Methyl-5-(2-phosphooxyethyl)thiazole <=> Diphosphate + Thiamin monophosphate (R03223, EC 2.5.1.3). Catalysed by thiamine-phosphate pyrophosphorylase: thiE.

Further reactions
Thiamin monophosphate => Thiamine. Thiamin monophosphate + H2O <=> Thiamine + Orthophosphate (R02135, EC 3.1.3.1, 3.1.3.100). Catalysed by alkaline phosphatase: phoA (V7968_41880); ribosome biogenesis GTPase / thiamine phosphate phosphatase: rsgA (V7968_08315), rsgA (V7968_42715).
Thiamin diphosphate => Thiamin monophosphate. Thiamin diphosphate + H2O <=> Thiamin monophosphate + Orthophosphate (R00615, EC 3.6.1.-). Catalysed by ribosome biogenesis GTPase / thiamine phosphate phosphatase: rsgA.
D-Glyceraldehyde 3-phosphate + Pyruvate => 1-Deoxy-D-xylulose 5-phosphate. Pyruvate + D-Glyceraldehyde 3-phosphate <=> 1-Deoxy-D-xylulose 5-phosphate + CO2 (R05636, EC 2.2.1.7). Catalysed by 1-deoxy-D-xylulose-5-phosphate synthase: dxs (V7968_37210).
